Thiamine metabolism in Fusobacterium nucleatum subsp polymorphum ATCC 10953
Subsystem of AGORA2 Fusobacterium nucleatum subsp polymorphum ATCC 10953, a genome-scale metabolic model of Fusobacterium nucleatum subsp polymorphum ATCC 10953, version 2.01. It holds 11 reactions and 14 genes.

1. 4-amino-5-hydroxymethyl-2-methylpyrimidine synthetase
   5-amino-1-(5-phospho-D-ribosyl)imidazole + Water => 4-Amino-5-hydroxymethyl-2-methylpyrimidine + glycolaldehyde + 0.5 O2 + hydrogenphosphate  (cytosol)
   Genes: FNP_RS04150
   MetaNetX MNXR80464

2. hydroxymethylpyrimidine kinase (ATP), EC 2.7.1.49
   4-Amino-5-hydroxymethyl-2-methylpyrimidine + ATP => 4-Amino-2-methyl-5-phosphomethylpyrimidine + ADP + proton  (cytosol)
   Genes: FNP_RS04140
   MetaNetX MNXR2985

3. phosphomethylpyrimidine kinase, EC 2.7.4.7
   4-Amino-2-methyl-5-phosphomethylpyrimidine + ATP => 2-Methyl-4-amino-5-hydroxymethylpyrimidine diphosphate + ADP  (cytosol)
   Genes: 393480.8.821_18.peg
   MetaNetX MNXR69768

4. thiamine-phosphate diphosphorylase, EC 2.5.1.3
   2-Methyl-4-amino-5-hydroxymethylpyrimidine diphosphate + 4-Methyl-5-(2-phosphoethyl)-thiazole + proton => Diphosphate + Thiamin monophosphate  (cytosol)
   Genes: FNP_RS04145
   MetaNetX MNXR55960

5. Thiamine-phosphate diphosphorylase
   2-Methyl-4-amino-5-hydroxymethylpyrimidine diphosphate + 4-Methyl-5-[2-(phosphonooxy)ethyl]-1,3-thiazole-2-carboxylate + 2 proton <=> Carbon dioxide + Diphosphate + Thiamin monophosphate  (cytosol)
   Genes: 393480.8.820_5.peg

6. 4-amino-2-methyl-5-phosphomethylpyrimidine synthetase
   5-amino-1-(5-phospho-D-ribosyl)imidazole + Water + Nicotinamide adenine dinucleotide => 4-Amino-2-methyl-5-phosphomethylpyrimidine + 2 Formate + 3 proton + Nicotinamide adenine dinucleotide - reduced  (cytosol)
   MetaNetX MNXR68362

7. 4-amino-2-methyl-5-phosphomethylpyrimidine synthetase
   5-amino-1-(5-phospho-D-ribosyl)imidazole + S-Adenosyl-L-methionine => 4-Amino-2-methyl-5-phosphomethylpyrimidine + carbon monoxide + 5-Deoxyadenosine + Formate + 2 proton + L-methionine  (cytosol)
   Genes: 393480.8.819_16.peg

8. Thiazole synthase
   1-deoxy-D-xylulose 5-phosphate + Iminoglycine + Thiocarboxy-[ThiS protein] <=> 2-[(2R,5Z)-2-Carboxy-4-methylthiazol-5(2H)-ylidene]ethyl phosphate + 2 Water + proton + [ThiS protein]  (cytosol)
   Genes: 393480.8.816.peg

9. thiazole phosphate synthesis
   ATP + L-cysteine + 1-deoxy-D-xylulose 5-phosphate + L-tyrosine => 4-Hydroxy-benzyl alcohol + 4-Methyl-5-(2-phosphoethyl)-thiazole + L-alanine + AMP + Carbon dioxide + Water + proton + Diphosphate  (cytosol)
   Genes: FNP_RS09085 and unknown gene and FNP_RS04155 and FNP_RS04160 and unknown gene and FNP_RS04165
   MetaNetX MNXR69971

10. Thiamin Pyrophosphokinase (Ec 2.7.6.2)
   ATP + Thiamin => AMP + proton + Thiamine diphosphate  (cytosol)
   Genes: FNP_RS05215
   KEGG R00619; MetaNetX MNXR104886

11. thiaminase, EC 3.5.99.2
   Water + Thiamin => 4-Amino-5-hydroxymethyl-2-methylpyrimidine + 4-Methyl-5-(2-hydroxyethyl)-thiazole + proton  (cytosol)
   Genes: FNP_RS06600 or nagB [WP_005896491.1]
   MetaNetX MNXR5106